A KEGG organism pathway
Organism: Janibacter indicus (Prokaryotes > Bacteria > Actinomycetota > Janibacter)
Genes are placed on KEGG's reference pathway by orthology. The organism may not use every step.

## Reaction sequence 1
1. L-Methionine => S-Adenosyl-L-methionine. Orthophosphate + Diphosphate + S-Adenosyl-L-methionine <=> ATP + L-Methionine + H2O (R00177, EC 2.5.1.6). Catalysed by S-adenosylmethionine synthetase: ASJ30_08665.
2. S-Adenosyl-L-methionine => S-Adenosyl-L-homocysteine. S-Adenosyl-L-methionine + DNA cytosine <=> S-Adenosyl-L-homocysteine + 5-Methylcytosine in DNA (R04858, EC 2.1.1.37). Catalysed by DNA (cytosine-5)-methyltransferase 1: ASJ30_05645.
3. S-Adenosyl-L-homocysteine => L-Homocysteine. S-Adenosyl-L-homocysteine + H2O <=> Adenosine + L-Homocysteine (R00192, EC 3.13.2.1). Catalysed by adenosylhomocysteinase: ASJ30_11125.
4. L-Serine + L-Homocysteine => L-Cystathionine. L-Serine + L-Homocysteine <=> L-Cystathionine + H2O (R01290, EC 4.2.1.22). Catalysed by cystathionine beta-synthase: ASJ30_12185.

## Reaction sequence 2
1. Choline => Betaine aldehyde. Choline + Acceptor <=> Betaine aldehyde + Reduced acceptor (R01025, EC 1.1.99.1). Catalysed by choline dehydrogenase: ASJ30_07640.
2. Betaine aldehyde => Betaine. Betaine aldehyde + NAD+ + H2O <=> Betaine + NADH + 2 H+ (R02565, EC 1.2.1.8). Catalysed by betaine-aldehyde dehydrogenase: ASJ30_05135, ASJ30_07645. Alternatively: Betaine aldehyde + NADP+ + H2O <=> Betaine + NADPH + 2 H+ (R02566, EC 1.2.1.8). Catalysed by betaine-aldehyde dehydrogenase: ASJ30_05135, ASJ30_07645.

## Reaction sequence 3 (genes listed for only part of it)
1. Tetrahydrofolate <=> 5,10-Methylenetetrahydrofolate. 5,10-Methylenetetrahydrofolate + Glycine + H2O <=> Tetrahydrofolate + L-Serine (R00945, EC 2.1.2.1). Catalysed by glycine hydroxymethyltransferase: ASJ30_04210.
2. 5,10-Methylenetetrahydrofolate <=> 5,10-Methenyltetrahydrofolate. 5,10-Methylenetetrahydrofolate + NADP+ <=> 5,10-Methenyltetrahydrofolate + NADPH (R01220, EC 1.5.1.5). Catalysed by methylenetetrahydrofolate dehydrogenase (NADP+) / methenyltetrahydrofolate cyclohydrolase: ASJ30_11705.
3. 5,10-Methenyltetrahydrofolate <=> 10-Formyltetrahydrofolate. 5,10-Methenyltetrahydrofolate + H2O <=> 10-Formyltetrahydrofolate + H+ (R01655, EC 3.5.4.9). Catalysed by methylenetetrahydrofolate dehydrogenase (NADP+) / methenyltetrahydrofolate cyclohydrolase: ASJ30_11705.
4. 10-Formyltetrahydrofolate <=> Tetrahydrofolate. Reaction R00943. No gene is listed for this step.

## Further reactions
* 5-Methyltetrahydrofolate <=> Tetrahydrofolate. 5-Methyltetrahydrofolate + L-Homocysteine <=> Tetrahydrofolate + L-Methionine (R00946, EC 2.1.1.13). Catalysed by 5-methyltetrahydrofolate--homocysteine methyltransferase: ASJ30_07930.
* Tetrahydrofolate <=> 5,10-Methylenetetrahydrofolate. [Protein]-S8-aminomethyldihydrolipoyllysine + Tetrahydrofolate <=> Dihydrolipoylprotein + 5,10-Methylenetetrahydrofolate + Ammonia (R04125, EC 2.1.2.10). Catalysed by glycine cleavage system T protein (aminomethyltransferase): ASJ30_06435.
* 5,10-Methylenetetrahydrofolate <=> Dihydrofolate. dUMP + 5,10-Methylenetetrahydrofolate <=> Dihydrofolate + dTMP (R02101, EC 2.1.1.45). Catalysed by thymidylate synthase: ASJ30_10145.
* Dihydrofolate <=> Tetrahydrofolate. Tetrahydrofolate + NAD+ <=> Dihydrofolate + NADH + H+ (R00936, EC 1.5.1.3). Catalysed by dihydrofolate reductase: ASJ30_10150.
* Dihydrofolate <=> Tetrahydrofolate. Tetrahydrofolate + NADP+ <=> Dihydrofolate + NADPH + H+ (R00939, EC 1.5.1.3). Catalysed by dihydrofolate reductase: ASJ30_10150.
* 5,10-Methenyltetrahydrofolate => Folinic acid. Folinic acid <=> 5,10-Methenyltetrahydrofolate + H2O (R02300, EC 2.1.2.10). Catalysed by glycine cleavage system T protein (aminomethyltransferase): ASJ30_06435.
* Folinic acid => 5,10-Methenyltetrahydrofolate. ATP + Folinic acid + H+ <=> ADP + Orthophosphate + 5,10-Methenyltetrahydrofolate (R02301, EC 6.3.3.2). Catalysed by 5-formyltetrahydrofolate cyclo-ligase: ASJ30_02100.
* 5,10-Methenyltetrahydrofolate => Tetrahydrofolate. 5'-Phosphoribosylglycinamide + 5,10-Methenyltetrahydrofolate + H2O <=> 5'-Phosphoribosyl-N-formylglycinamide + Tetrahydrofolate (R04326, EC 2.1.2.2). Catalysed by phosphoribosylglycinamide formyltransferase 1: ASJ30_11720.
* 10-Formyltetrahydrofolate => Tetrahydrofolate. 10-Formyltetrahydrofolate + H2O <=> Formate + Tetrahydrofolate (R00944, EC 3.5.1.10). Catalysed by formyltetrahydrofolate deformylase: purU (ASJ30_05110).
* 10-Formyltetrahydrofolate <=> Tetrahydrofolate. 10-Formyltetrahydrofolate + 5'-Phosphoribosylglycinamide <=> Tetrahydrofolate + 5'-Phosphoribosyl-N-formylglycinamide (R04325, EC 2.1.2.2). Catalysed by phosphoribosylglycinamide formyltransferase 1: ASJ30_11720.
* 10-Formyltetrahydrofolate <=> Tetrahydrofolate. 10-Formyltetrahydrofolate + 1-(5'-Phosphoribosyl)-5-amino-4-imidazolecarboxamide <=> Tetrahydrofolate + 1-(5'-Phosphoribosyl)-5-formamido-4-imidazolecarboxamide (R04560, EC 2.1.2.3). Catalysed by phosphoribosylaminoimidazolecarboxamide formyltransferase / IMP cyclohydrolase: purH (ASJ30_11715).
* Folate => Tetrahydrofolate. Tetrahydrofolate + 2 NAD+ <=> Folate + 2 NADH + 2 H+ (R00937, EC 1.5.1.3). Catalysed by dihydrofolate reductase: ASJ30_10150.
* Folate => Tetrahydrofolate. Tetrahydrofolate + 2 NADP+ <=> Folate + 2 NADPH + 2 H+ (R00940, EC 1.5.1.3). Catalysed by dihydrofolate reductase: ASJ30_10150.
* Folate <=> Dihydrofolate. Dihydrofolate + NAD+ <=> Folate + NADH + H+ (R02235, EC 1.5.1.3). Catalysed by dihydrofolate reductase: ASJ30_10150.
* Folate <=> Dihydrofolate. Dihydrofolate + NADP+ <=> Folate + NADPH + H+ (R02236, EC 1.5.1.3). Catalysed by dihydrofolate reductase: ASJ30_10150.

## Other genes on the map
* ASJ30_07520: glycine dehydrogenase [K00281; EC 1.4.4.2]
* ASJ30_06425: dihydrolipoamide dehydrogenase [K00382; EC 1.8.1.4]
* ASJ30_10210: dihydrolipoyl dehydrogenase [K00382; EC 1.8.1.4]
* ASJ30_07495: hypothetical protein [K02437]

The pathway described above: One carbon pool by folate - Janibacter indicus
KEGG pathway jte00670
Class: Metabolism > Metabolism of cofactors and vitamins

## Modules complete in this genome
* Methionine degradation (M00035)
* Betaine biosynthesis, choline => betaine (M00555)
* Glycine cleavage system (M00621)
